Nitrate reduction (assimilation) in Nocardia speluncae

Class: Nitrogen metabolism. Proteins placed by automatic annotation (unreviewed entries).

Member: assimilatory sulfite reductase (ferredoxin) (EC 1.8.7.1). Genes: nirB (HGA13_12955, A0A846XD33)
  hydrogen sulfide + 6 oxidized [2Fe-2S]-[ferredoxin] + 3 H2O = sulfite + 6 reduced [2Fe-2S]-[ferredoxin] + 7 H(+) [RHEA:23132]
